EMBL GEMs Bartonella florencae R4: genome-scale metabolic model of Bartonella florencae R4
Built automatically with CarveMe from the RefSeq genome (Machado et al. 2018, PMID 30192979).

The model has 901 reactions, 720 metabolites and 306 genes. Metabolites by compartment: cytosol 516, periplasm 114, extracellular space 90.
The model file names no subsystems; reactions are grouped by the subsystem or pathway that their identifiers have in BiGG, VMH, KEGG or MetaCyc, so a group may be only a fragment of its pathway.

Subsystems (reactions, genes):
- Glycerophospholipid metabolism: 102, 10
- Cell Envelope Biosynthesis: 90, 27
- Exchange and demand reactions: 89, 0
- Transport, Inner Membrane: 77, 22
- Cofactor and Prosthetic Group Biosynthesis: 73, 49
- Nucleotide Salvage Pathway: 47, 21
- Transport: 39, 23
- Transport, Outer Membrane Porin: 29, 1
- Purine and Pyrimidine Biosynthesis: 24, 22
- Alternate Carbon Metabolism: 22, 11
- Transport, extracellular: 20, 9
- Inorganic Ion Transport and Metabolism: 18, 12
- Arginine and proline metabolism: 17, 12
- Lipopolysaccharide Biosynthesis / Recycling: 16, 12
- Glycolysis / Gluconeogenesis: 15, 11
- Membrane Lipid Metabolism: 13, 14
- Threonine and Lysine Metabolism: 13, 13
- Tyrosine, Tryptophan, and Phenylalanine Metabolism: 12, 10
- Pentose phosphate pathway: 12, 11
- Valine, leucine, and isoleucine metabolism: 11, 5
- Citric Acid Cycle: 10, 8
- Folate Metabolism: 9, 4
- Cysteine Metabolism: 8, 7
- Transport, Outer Membrane: 7, 5
- Oxidative Phosphorylation: 7, 5
- Glycine and Serine Metabolism: 6, 3
- Reactions with no subsystem: 6, 5
- Fatty Acid Metabolism: 5, 0
- Pyruvate metabolism: 4, 2
- Alanine and Aspartate Metabolism: 4, 3
- Amino Acid Metabolism: 4, 3
- Central Metabolism: 4, 3
- Glutamate metabolism: 4, 4
- Histidine metabolism: 4, 2
- Lysine biosynthesis: 3, 2
- Nucleotides: 3, 1
- Methionine Metabolism: 3, 2
- Purine metabolism: 3, 0
- Nitrogen metabolism: 3, 2
- Glycine, serine, alanine, and threonine metabolism: 3, 2
- Murein Biosynthesis: 3, 5
- Anaplerotic Reactions: 3, 5
- NAD Metabolism: 3, 1
- Nucleotide Metabolism: 2, 2
- Murein Recycling: 2, 4
- TCA cycle: 2, 2
- Aromatic Compound degradation: 2, 0
- Riboflavin metabolism: 2, 1
- Energy Metabolism: 2, 0
- Putative Transporters: 2, 1
- Methylglyoxal Metabolism: 2, 2
- Calvin cycle/Pentose phosphate pathway: 2, 0
- Vitamins and Cofactor Biosynthesis: 2, 2
- Biomass and maintenance functions: 2, 2
- Amino acids and related molecules: 2, 0
- Nucleotides and nucleic acids: 2, 4
- Sulfur metabolism: 2, 0
- Aromatic Compounds Degradation, B Ketoadipate pathway: 1, 0
- Benzoate degradation: 1, 0
- Coenzymes and prosthetic groups: 1, 1
- Ubiquinone Biosynthesis: 1, 1
- Cellulose Metabolism: 1, 1
- Pyrimidine metabolism: 1, 1
- Galactose metabolism: 1, 0
- Glycine, serine and threonine metabolism: 1, 1
- One carbon pool by folate: 1, 0
- Glutathione metabolism: 1, 0
- Butanoate metabolism: 1, 1
- Channel-type facilitator: 1, 4
- Carbohydrates and related molecules: 1, 0
- Polyprenyl Metabolism: 1, 1
- Inositol phosphate metabolism: 1, 0
- Wood Ljungadhl Pathway: 1, 0
- Nicotinate and nicotinamide metabolism: 1, 1
- Folate biosynthesis: 1, 0
- Respiration: 1, 1
- CoA Biosynthesis: 1, 1
- Pentose and glucuronate interconversions: 1, 0
- Fructose and mannose metabolism: 1, 1
- Secondary transporters: 1, 0
- Phosphate and sulfur: 1, 0
- Cofactor and Prosthetic Group Metabolism: 1, 2

Biomass reaction Biomass reaction: 0.000215957 10-Formyltetrahydrofolate + 0.497466 L-Alanine + 0.000215957 S-Adenosyl-L-methionine + 0.286451 L-Arginine + 0.233442 L-Asparagine + 0.233442 L-Aspartate + 52.4155 ATP + 0.00504062 Calcium + 0.00504062 Chloride + 0.000557809 Coenzyme A + 9.68419e-05 Co2+ + 0.129292 CTP + 0.000686609 Cu2+ + 0.0886878 L-Cysteine + 0.0253397 DATP + 0.0261638 DCTP + 0.0261638 DGTP + 0.0253397 DTTP + 0.000215957 Flavin adenine dinucleotide oxidized + 0.00650293 Fe2+ + 0.00756142 Fe3+ + 0.254849 L-Glutamine + 0.254849 L-Glutamate + 0.59329 Glycine + 0.208303 GTP + 47.0666 H2O + 0.0917461 L-Histidine + 0.281354 L-Isoleucine + 0.189029 Potassium + 0.436303 L-Leucine + 0.332324 L-Lysine + 0.148832 L-Methionine + 0.00840103 Magnesium + 0.000215957 5,10-Methylenetetrahydrofolate + 0.000669178 Mn2+ + 9.68419e-05 Menaquinol 8 + 0.00177318 Nicotinamide adenine dinucleotide + 0.000432883 Nicotinamide adenine dinucleotide phosphate + 0.179414 L-Phenylalanine + 0.214074 L-Proline + 0.000215957 Pyridoxal 5'-phosphate + 0.000215957 Riboflavin + 0.208977 L-Serine + 0.004201 Sulfate + 0.000215957 5,6,7,8-Tetrahydrofolate + 0.000215957 Thiamine diphosphate + 0.245675 L-Threonine + 0.0550478 L-Tryptophan + 0.133541 L-Tyrosine + 0.0968419 Undecaprenyl-diphospho-N-acetylmuramoyl-(N-acetylglucosamine)-L-ala-D-glu-meso-2,6-diaminopimeloyl-D-ala-D-ala + 0.139553 UTP + 0.409798 L-Valine + 0.000330231 Zinc => 52.2462 ADP + 52.2462 H+ + 52.242 Phosphate + 0.749462 Diphosphate